Organism: Lotus japonicus
Source: MapMan bin assignment (MapMan store resource 543)

Genes assigned to this bin (1):
- lotjagi2g1v0083100

MapMan bin: RNA biosynthesis > RNA polymerase II-dependent transcription > transcription co-activation > MEDIATOR complex > middle module > component MED21
Identifier: 15.3.4.4.2.5
Parent bin: RNA biosynthesis > RNA polymerase II-dependent transcription > transcription co-activation > MEDIATOR complex > middle module
